Organism: Populus trichocarpa
Source: MapMan bin assignment (PLAZA 5.0)

Genes assigned to this bin (1):
- LOC7483636 (AUGMIN subunit 4)

MapMan bin: Cytoskeleton organisation > microtubular network > microtubule Tubulin heterodimer formation > Augmin gamma-Tubulin Ring Complex recruiting complex > component AUG4
Identifier: 20.1.2.2.4
Parent bin: Cytoskeleton organisation > microtubular network > microtubule Tubulin heterodimer formation > Augmin gamma-Tubulin Ring Complex recruiting complex
